# Chromatin organisation > nucleosome remodeling > SWI/SNF chromatin remodeling complexes

Organism: Miscanthus sinensis
Source: MapMan bin assignment (PLAZA 5.0)

Chromatin organisation > nucleosome remodeling > SWI/SNF chromatin remodeling complexes > core modules (23):
- Misin01G100000
- Misin01G215200
- Misin02G087100
- Misin02G203500
- Misin04G375100
- Misin07G010600
- Misin07G074400
- Misin08G007400
- Misin08G094800
- Misin09G049700
- Misin10G052200
- Misin11G009700
- Misin11G115200
- Misin12G020300
- Misin12G121700
- Misin14G059400
- Misin15G061800
- Misin16G050600
- Misin16G056100
- Misin17G051800
- Misin17G058600
- Misin18G112100
- Misin19G112600

Chromatin organisation > nucleosome remodeling > SWI/SNF chromatin remodeling complexes > BAF-type modules (14):
Misin01G494900, Misin14G084400, Misin03G129900, Misin15G105500, Misin01G089500, Misin03G258900, Misin02G080400, Misin02G502400, Misin12G056800, Misin04G270500, Misin04G144700, MisinT261300, Misin11G052800, Misin07G331800

Chromatin organisation > nucleosome remodeling > SWI/SNF chromatin remodeling complexes > plant-specific components (16):
Misin01G061700, Misin01G282900, Misin01G439000, Misin02G063500, Misin02G272200, Misin02G430200, Misin05G059900, Misin05G196100, Misin05G196300, Misin06G180900, Misin06G181600, Misin07G389300, Misin07G540100, Misin08G184700, MisinT111000, MisinT213700

Identifier: 12.4.1
Parent bin: Chromatin organisation > nucleosome remodeling
Child terms with annotated genes: Chromatin organisation > nucleosome remodeling > SWI/SNF chromatin remodeling complexes > core modules (23); Chromatin organisation > nucleosome remodeling > SWI/SNF chromatin remodeling complexes > BAF-type modules (14); Chromatin organisation > nucleosome remodeling > SWI/SNF chromatin remodeling complexes > plant-specific components (16)
